# M0R681
Organism: Rattus norvegicus (translated from human by orthology)
Evidence: text mining, prediction, high-throughput screens or automatic expansion of pathway diagrams; not curated as such by hand
Identifier: M0R681

Text-mined or predicted regulation:
1. Transcription factors without a cited paper, each regulates transcription of M0R681: Egr1, Fos, Foxa1, Gata3, Tfap2c, Zfp263 [PAZAR, DoRothEA confidence D]